Menaquinone biosynthesis in Anopheles merus

Class: Quinol/quinone metabolism. Proteins placed by automatic annotation (unreviewed entries).

Other members. Genes: AMEM015284 (A0A182VHZ1)
